Pathway: Novobiocin biosynthesis - Lactiplantibacillus plantarum JDM1
KEGG pathway lpj00401
Organism: Lactiplantibacillus plantarum JDM1 (Prokaryotes > Bacteria > Bacilli > Lactiplantibacillus)
The steps and any description are KEGG's general ones. This genome's genes are matched to them by orthology.
Class: Metabolism > Biosynthesis of other secondary metabolites

## Reactions
  L-Tyrosine <=> 3-(4-Hydroxyphenyl)pyruvate. L-Tyrosine + 2-Oxoglutarate <=> 3-(4-Hydroxyphenyl)pyruvate + L-Glutamate (R00734, EC 2.6.1.9). Catalysed by histidinol-phosphate aminotransferase: hisC (JDM1_2052).
  Prephenate => 3-(4-Hydroxyphenyl)pyruvate. Prephenate + NAD+ <=> 3-(4-Hydroxyphenyl)pyruvate + CO2 + NADH + H+ (R01728, EC 1.3.1.12). Catalysed by prephenate dehydrogenase: tyrA (JDM1_1698).
